Pyridoxal 5'-phosphate biosynthesis in Geobacillus subterraneus

Class: Cofactor biosynthesis. Proteins placed by automatic annotation (unreviewed entries).

Member: pyridoxal 5'-phosphate synthase (glutamine hydrolyzing) (EC 4.3.3.6). Genes: pdxS (GsuE55_28980, A0A143MLM1)
  aldehydo-D-ribose 5-phosphate + D-glyceraldehyde 3-phosphate + L-glutamine = pyridoxal 5'-phosphate + L-glutamate + phosphate + 3 H2O + H(+) [RHEA:31507]
Member: pyridoxal 5'-phosphate synthase (glutamine hydrolyzing) (EC 4.3.3.6); glutaminase (EC 3.5.1.2). Genes: pdxT (GsuE55_28990, A0A679FWF9)
  aldehydo-D-ribose 5-phosphate + D-glyceraldehyde 3-phosphate + L-glutamine = pyridoxal 5'-phosphate + L-glutamate + phosphate + 3 H2O + H(+) [RHEA:31507]
  L-glutamine + H2O = L-glutamate + NH4(+) [RHEA:15889]
